Pyridoxine 5'-phosphate biosynthesis in Muricoccus nepalensis

Class: Cofactor biosynthesis. Proteins placed by automatic annotation (unreviewed entries).

Sub-pathway: pyridoxine 5'-phosphate from D-erythrose 4-phosphate
Step 4 of 5: 4-hydroxythreonine-4-phosphate dehydrogenase (EC 1.1.1.262). Genes: pdxA (EAH89_00025, A0A502GI71)
  4-(phosphooxy)-L-threonine + NAD(+) = 3-amino-2-oxopropyl phosphate + CO2 + NADH [RHEA:32275]
Step 5 of 5: pyridoxine 5'-phosphate synthase (EC 2.6.99.2). Genes: pdxJ (EAH89_00020, A0A502GFU8)
  3-amino-2-oxopropyl phosphate + 1-deoxy-D-xylulose 5-phosphate = pyridoxine 5'-phosphate + phosphate + 2 H2O + H(+) [RHEA:15265]
